Pathway: Cyanoamino acid metabolism - Nocardioides panacisoli
KEGG pathway npc00460
Organism: Nocardioides panacisoli (Prokaryotes > Bacteria > Actinomycetota > Nocardioides)
Derived from the reference map by orthology, which does not show that the pathway is active here.
Class: Metabolism > Metabolism of other amino acids

## Reactions
- L-Asparagine => L-Aspartate. L-Asparagine + H2O <=> L-Aspartate + Ammonia (R00485, EC 3.5.1.1). Catalysed by L-asparaginase: KUV85_05290.
- Glycine <=> L-Serine. 5,10-Methylenetetrahydrofolate + Glycine + H2O <=> Tetrahydrofolate + L-Serine (R00945, EC 2.1.2.1). Catalysed by glycine hydroxymethyltransferase: KUV85_06235.
